AGORA2 Timonella senegalensis JC301: Ubiquinone and other terpenoid-quinone biosynthesis
Organism: Timonella senegalensis JC301
18 reactions and 5 genes.

1. Chorismate pyruvate lyase, EC 4.1.3.40
   chorismate -> 4-hydroxybenzoate + Pyruvate  (cytosol)

2. Hydroxybenzoate octaprenyltransferase, EC 2.5.1.39
   4-hydroxybenzoate + all-trans-Octaprenyl diphosphate -> 3-Octaprenyl-4-hydroxybenzoate + Diphosphate  (cytosol)

3. Octaprenyl-hydroxybenzoate decarboxylase, EC 4.1.1.-
   3-Octaprenyl-4-hydroxybenzoate + proton -> 2-Octaprenylphenol + Carbon dioxide  (cytosol)

4. 2-Octaprenylphenol hydroxylase (anaerobic)
   2-Octaprenylphenol + 2 ATP + 3 Water + Nicotinamide adenine dinucleotide -> 2-Octaprenyl-6-hydroxyphenol + 2 ADP + 3 proton + Nicotinamide adenine dinucleotide - reduced + 2 hydrogenphosphate  (cytosol)

5. 2-octaprenyl-6-hydroxyphenol methylase, EC 2.1.1.222, 2.1.1.64
   2-Octaprenyl-6-hydroxyphenol + S-Adenosyl-L-methionine -> 2-Octaprenyl-6-methoxyphenol + S-Adenosyl-L-homocysteine + proton  (cytosol)

6. 2-octaprenyl-6-methoxyphenol hydroxylase (anaerobic), EC 1.14.13.-
   2-Octaprenyl-6-methoxyphenol + 2 ATP + 3 Water + Nicotinamide adenine dinucleotide -> 2-Octaprenyl-6-methoxy-1,4-benzoquinol + 2 ADP + 3 proton + Nicotinamide adenine dinucleotide - reduced + 2 hydrogenphosphate  (cytosol)

7. 2-Octaprenyl-6-methoxy-benzoquinol methylase, EC 2.1.1.201
   2-Octaprenyl-6-methoxy-1,4-benzoquinol + S-Adenosyl-L-methionine -> 2-Octaprenyl-3-methyl-6-methoxy- 1,4-benzoquinol + S-Adenosyl-L-homocysteine + proton  (cytosol)

8. 2-Octaprenyl-3-methyl-6-methoxy-1,4-benzoquinol hydroxylase (anaerobic), EC 1.14.13.-
   2-Octaprenyl-3-methyl-6-methoxy- 1,4-benzoquinol + 2 ATP + 3 Water + Nicotinamide adenine dinucleotide -> 2-Octaprenyl-3-methyl-5-hydroxy-6-methoxy-1,4-benzoquinol + 2 ADP + 3 proton + Nicotinamide adenine dinucleotide - reduced + 2 hydrogenphosphate  (cytosol)

9. 3-Dimethylubiquinonol 3-methyltransferase, EC 2.1.1.64
   2-Octaprenyl-3-methyl-5-hydroxy-6-methoxy-1,4-benzoquinol + S-Adenosyl-L-methionine -> S-Adenosyl-L-homocysteine + proton + Ubiquinol-8  (cytosol)

10. isochorismate synthase, EC 5.4.99.6
   chorismate <-> Isochorismate  (cytosol)
   Genes: HGSM_RS00760 or HGSM_RS00760

11. 2-succinyl-5-enolpyruvyl-6-hydroxy-3-cyclohexene-1-carboxylic-acid synthase, EC 2.2.1.9
   2-Oxoglutarate + proton + Isochorismate -> 2-Succinyl-5-enolpyruvyl-6-hydroxy-3-cyclohexene-1-carboxylate + Carbon dioxide  (cytosol)
   Genes: HGSM_RS00770

12. 2-succinyl-6-hydroxy-2,4-cyclohexadiene-1-carboxylate synthase, EC 4.2.99.20
   2-Succinyl-5-enolpyruvyl-6-hydroxy-3-cyclohexene-1-carboxylate -> 2-Succinyl-6-hydroxy-2,4-cyclohexadiene-1-carboxylate + Pyruvate  (cytosol)

13. O-succinylbenzoate-CoA synthase, EC 4.2.1.-
   2-Succinyl-6-hydroxy-2,4-cyclohexadiene-1-carboxylate -> Water + o-Succinylbenzoate  (cytosol)
   Genes: HGSM_RS00775

14. o-succinylbenzoate-CoA ligase, EC 6.2.1.26
   ATP + Coenzyme A + o-Succinylbenzoate -> AMP + Diphosphate + O-Succinylbenzoyl-CoA  (cytosol)
   Genes: HGSM_RS00790

15. 1,4-dihydroxy-2-naphthoyl-CoA synthase
   proton + O-Succinylbenzoyl-CoA -> 1,4-Dihydroxy-2-naphthoyl-CoA + Water  (cytosol)
   Genes: HGSM_RS00780

16. naphthoate synthase, EC 4.1.3.36
   O-Succinylbenzoyl-CoA -> Coenzyme A + 1,4-Dihydroxy-2-naphthoate  (cytosol)
   Genes: HGSM_RS00780

17. 1,4-dihydroxy-2-naphthoate octaprenyltransferase, EC 2.5.1.74
   1,4-Dihydroxy-2-naphthoate + proton + all-trans-Octaprenyl diphosphate -> 2-Demethylmenaquinol 8 + Carbon dioxide + Diphosphate  (cytosol)

18. S-adenosylmethione:2-demthylmenaquinole methyltransferase (menaquinone 8), EC 2.1.1.163
   2-Demethylmenaquinol 8 + S-Adenosyl-L-methionine -> S-Adenosyl-L-homocysteine + proton + Menaquinol 8  (cytosol)